Fe-Mo cofactor biosynthesis in Clostridium tyrobutyricum DIVETGP

Class: Cofactor biosynthesis. Proteins placed by automatic annotation (unreviewed entries).

Other members. Genes: CTDIVETGP_1638 (W6N4S4), CTDIVETGP_0844 (W6N691), CTDIVETGP_1637 (W6NHL9)
